4-aminobutanoate degradation in Meyerozyma guilliermondii ATCC 6260

Class: Amino-acid degradation. Proteins placed by automatic annotation (unreviewed entries).

Member: succinate-semialdehyde dehydrogenase (NAD(+)) (EC 1.2.1.24); succinate-semialdehyde dehydrogenase [NAD(P)(+)] (EC 1.2.1.16); succinate-semialdehyde dehydrogenase (NADP(+)) (EC 1.2.1.79). Genes: PGUG_01688 (A5DEI7)
  succinate semialdehyde + NAD(+) + H2O = succinate + NADH + 2 H(+) [RHEA:13217]
  succinate semialdehyde + NADP(+) + H2O = succinate + NADPH + 2 H(+) [RHEA:13213]
